MapMan bin: Protein modification > phosphorylation > protein serine/threonine phosphatase superfamily > PPP Fe-Zn-dependent phosphatase families > PP2A-class  phosphatase complexes > scaffold component A
Species: Miscanthus sinensis
Database: MapMan bin assignment (PLAZA 5.0)
Identifier: 18.4.25.1.2.1
Parent bin: Protein modification > phosphorylation > protein serine/threonine phosphatase superfamily > PPP Fe-Zn-dependent phosphatase families > PP2A-class  phosphatase complexes

Genes assigned to this bin (4):
Misin18G014700, Misin18G183800, Misin19G020900, Misin19G177000
